MapMan bin: major CHO metabolism > degradation > starch > ISA3;major CHO metabolism
Species: Chlamydomonas reinhardtii
Database: MapMan bin assignment (MapMan 3, JGI v5.5)
Parent bin: major CHO metabolism > degradation > starch
Child terms with annotated genes: major CHO metabolism > degradation > starch > ISA3;major CHO metabolism > synthesis (1)

major CHO metabolism > degradation > starch > ISA3;major CHO metabolism > synthesis (1):
CHLRE_03g207713v5
